Steroid biosynthesis - Natrialba magadii
KEGG pathway nmg00100
Organism: Natrialba magadii (Prokaryotes > Archaea > Methanobacteriota > Natrialba)
The steps and any description are KEGG's general ones. This genome's genes are matched to them by orthology.
Class: Metabolism > Lipid metabolism

[Reactions]
* trans,trans-Farnesyl diphosphate => Presqualene diphosphate. 2 trans,trans-Farnesyl diphosphate <=> Diphosphate + Presqualene diphosphate (R00702, EC 2.5.1.21). Catalysed by farnesyl-diphosphate farnesyltransferase: fdfT (Nmag_2309).
* Presqualene diphosphate => Squalene. Presqualene diphosphate + NADPH + H+ <=> Diphosphate + Squalene + NADP+ (R02872, EC 2.5.1.21). Catalysed by farnesyl-diphosphate farnesyltransferase: fdfT.
